Thymidylate biosynthesis in Candidatus Arthromitus SFB-mouse-Japan

Genome GCF_000270205.1 (Clostridia); 3 of 7 orthologous groups present.

- Dut, dUTP pyrophosphatase (dUTPase) (COG0756; EC 3.6.1.23): SFBM_RS05635 (WP_005805659.1, 145 aa)
- ThyA, Thymidylate synthase (COG0207; EC 2.1.1.45): SFBM_RS02435 (WP_005806816.1, 275 aa)
- Tmk, Thymidylate kinase (COG0125; EC 2.7.4.9): SFBM_RS07310 (WP_005805102.1, 215 aa)
Not found in this genome: NrdD (COG1328), Dcd (COG0717), Dut2 (COG4508), ThyX (COG1351)
